A KEGG organism pathway
Organism: Pseudochaenichthys georgianus (South Georgia icefish) (Eukaryotes > Animals > Fishes > other Teleostei) (part 1 of 2)
Genes are placed on KEGG's reference pathway by orthology. The organism may not use every step.

Interactions and regulation (reference wiring, genes placed by orthology):
* Acetylcholine activates chrm2a group (chrm2a, chrm3a, chrm4a, chrm5a, chrm5b, 117448591 [CHRM2], 117464989 [CHRM3]).
* L-Adrenaline/L-Noradrenaline activates adra1ab group (adra1ab, adra1aa, adra1d, adra2a, adra2b, adra2c, adra2db, adrb1, adrb2a, adrb3a, 117454472 [ADRA1B], 117444279 [ADRA1B], 117444283 [ADRA1B], 117460145 [ADRA2A], 117442232 [ADRA2B], 117465870 [ADRA2C], 117463845 [ADRA2C], 117458426 [ADRB2]).
* Dopamine activates drd1b group (drd1b, drd1a, drd2l, drd3, drd4b, drd5a, 117454927 [DRD1], 117442022 [DRD2], 117449333 [DRD3], 117448405 [DRD4], 117441249 [DRD5], 117442705 [DRD5]).
* pomca/117440129 [POMC] activates mc1r group (mc1r, mc2r, mc4r, mc5ra).
* plg group (plg, 117460892 [PRSS1_2_3], 117460915 [PRSS1_2_3], 117460916 [PRSS1_2_3], 117461254 [PRSS1_2_3], 117461475 [PRSS1_2_3], 117461546 [PRSS1_2_3], 117461547 [PRSS1_2_3], 117461548 [PRSS1_2_3], 117461549 [PRSS1_2_3], 117461551 [PRSS1_2_3], 117461552 [PRSS1_2_3], 117461559 [PRSS1_2_3], 117447209 [PRSS1_2_3], 117455105 [PRSS1_2_3], 117455199 [PRSS1_2_3], 117444210 [PRSS1_2_3], 117446133 [PRSS1_2_3], 117442364 [GZMA], 117452926 [GZMA]) activates f2rl1.2 group (f2rl1.2, f2rl1.1, f2rl2, 117456307 [F2R], 117456621 [F2RL2]).
* 117449200 [UTS2] activates uts2r3 group (uts2r3, uts2r1, 117464859 [UTS2R], 117440570 [UTS2R]).
* avp activates avpr2l group (avpr2l, avpr2aa, avpr2b.1, 117448271 [AVPR1A], 117442750 [AVPR1A], 117449550 [AVPR2], 117446935 [AVPR2]).
* Anandamide/2-Arachidonoylglycerol activates cnr1/cnr2/117467856 [CNR1].
* 2-Acetyl-1-alkyl-sn-glycero-3-phosphocholine activates 117467533 [PTAFR].
* adma group (adma, adm2a, adm2b, 117443012 [CALC], 117443617 [CALC], 117439319 [IAPP]) activates calcr group (calcr, calcrla, calcrl2, 117461289 [CALCRL]).
* crhb group (crhb, ucn1, ucn3l, 117441521 [CRH], 117447261 [UCN2_3]) activates crhr1/crhr2.
* Calcitonin activates calcr group.
* 117456292 [LYPD6] activates chrna2b group (chrna2b, chrna3, chrna6, chrna7a, chrna11, chrna8, chrna9a, chrnb1, chrnb1l, chrnb2, chrnb3a, chrnb4, chrnd, chrne, chrng, 117459286 [CHRNA1], 117466204 [CHRNA1], 117456942 [CHRNA2], 117450029 [CHRNA4], 117440609 [CHRNA5], 117453351 [CHRNA6], 117460358 [CHRNA7], 117454423 [CHRNA7], 117454325 [CHRNA9], 117458500 [CHRNA10], 117457889 [CHRNA10], 117454483 [CHRNB2], 117450374 [CHRNB2], 117454425 [CHRNB3], 117458035 [CHRNE]).
* N-Acetylaspartylglutamate activates grin1a group (grin1a, grin2aa, grin2ba, grin2bb, grin2ca, grin2db, grin3a, grin3ba, 117444881 [GRIN1], 117465048 [GRIN2C], 117455484 [GRIN2D], 117441101 [GRIN3B]).
* 4-Aminobutanoate activates gabra2a group (gabra2a, gabra1, gabra3, gabra6b, gabra6a, gabra4, gabra5, gabrb1, gabrb2a, gabrb3, gabrd, gabrg1, gabrg2, gabrzb, gabrp, gabrr2a, gabrr3a, gabrb4, 117454383 [GABRA], 117456261 [GABRA], 117460348 [GABRB], 117458943 [GABRB], 117460360 [GABRG], 117445644 [GABRG], 117466087 [GABRR], 117468052 [GABRR], 117440047 [GABRR], 117440159 [GABRR]).
* Acetylcholine activates chrna2b group.
* Serotonin activates htr1fa group (htr1fa, htr1b, htr1d, htr1ab, htr1aa, htr2cl1, htr2b, htr4, htr6, htr7c, 117443105 [HTR1], 117443527 [HTR2], 117456428 [HTR4], 117452509 [HTR4], 117465899 [HTR5], 117465904 [HTR5], 117440867 [HTR7]).
* Histamine activates hrh1 group (hrh1, hrh2b, hrh2a, 117462975 [HRH3], 117445473 [HRH3]).
* Tyramine/Tryptamine/Octopamine activates 117459420 [TAAR] group (117459420 [TAAR], 117466393 [TAAR], 117466394 [TAAR], 117466397 [TAAR], 117466398 [TAAR], 117466405 [TAAR], 117466406 [TAAR], 117466407 [TAAR], 117466408 [TAAR], 117466409 [TAAR], 117466965 [TAAR], 117467001 [TAAR], 117467028 [TAAR], 117467034 [TAAR], 117467046 [TAAR], 117467066 [TAAR], 117467070 [TAAR], 117464020 [TAAR], 117457543 [TAAR], 117457546 [TAAR], 117457547 [TAAR], 117457548 [TAAR], 117457549 [TAAR], 117457550 [TAAR], 117457552 [TAAR], 117452426 [TAAR]).
* nmu/nms activates nmur3 group (nmur3, nmur1a, 117459416 [NMUR1], 117462957 [NMUR1]).
* npffl/npvf activates npffr1l2 group (npffr1l2, npffr2a, 117455807 [NPFFR2], 117452996 [NPFFR2]).
* 117465941 [PRH] activates prlh2r/prlhr2a/si:dkey-202l22.3.
* pmch/pmchl activates mchr1a/mchr1b/mchr2b.
* gnrh3/gnrh2 activates gnrhr1 group (gnrhr1, gnrhr4, 117441983 [GNRHR], 117443422 [GNRHR], 117443911 [GNRHR]).
* trh activates trhra/trhr2.
* gcgb/117457327 [GCG] activates gcgrb/gcgra/117465232 [GCGR].
* gcgb/117457327 [GCG] activates glp2r.
* ATP/UTP/ADP activates p2rx1 group (p2rx1, p2rx2, p2rx3a, p2rx4a, p2rx4b, p2rx5, p2rx7, 117457047 [P2RX5]).
* L-Glutamate activates gria1a group (gria1a, gria2b, gria4a, grik1a, grik2, grik3, grik4, grik5, grid1a, grid2, grin1a, grin2aa, grin2ba, grin2bb, grin2ca, grin2db, grin3a, grin3ba, 117440805 [GRIA1], 117455313 [GRIA2], 117458409 [GRIA3], 117453591 [GRIA3], 117442375 [GRIA4], 117457890 [GRIK1], 117439783 [GRIK2], 117454804 [GRIK5], 117444881 [GRIN1], 117465048 [GRIN2C], 117455484 [GRIN2D], 117441101 [GRIN3B]).
* L-Aspartate activates gria1a group.
* L-Cysteate activates gria1a group.
* L-Homocysteic acid activates gria1a group.
* apela activates aplnrb/aplnr2/aplnra.
* agt activates agtr1b/117454429 [AGTR2].
* apln activates aplnrb/aplnr2/aplnra.
* npy group (npy, pyyb, pyya, 117460884 [NPY]) activates npy2rl group (npy2rl, npy7r, npy2r, gpr83, 117441236 [NPY1R], 117452980 [NPY1R], 117459473 [NPY4R]).
* npb/117450529 [NPB] activates npbwr2b.
* cga activates fshr.
* cga/117443888 [LHB] activates lhcgr.
* tshba group (tshba, cga, 117442256 [TSHB], 117450104 [TSHB]) activates tshr/117456405 [TSHR].
* gpha2/gphb5/117463972 [GPHB5] activates tshr/117456405 [TSHR].
* Melatonin activates mtnr1al group (mtnr1al, mtnr1aa, mtnr1c, mtnr1bb, mtnr1ba).
* 1-Acyl-sn-glycerol 3-phosphate activates lpar4 group (lpar4, lpar1, lpar2a, lpar2b, lpar3, 117457613 [LPAR4]).
* ghrh activates ghrhrl.
* pth2 activates pth1r/pth3r/pth2ra.
* adcyap1b/adcyap1a activates adcyap1r1b/117461764 [ADCYAP1R1].
* Glycine activates glra1 group (glra1, glra2, glra3, glrbb, 117455299 [GLRB]).
* beta-Alanine activates glra1 group.
* Taurine activates glra1 group.
* N-Arachidonyldopamine activates trpv1/117457336 [TRPV1].
* nmba/nmbb/grp activates nmbr/117466527 [GRPR].
* kng1 activates bdkrb1 group (bdkrb1, 117467731 [BDKRB2], 117467949 [BDKRB2], 117468003 [BDKRB2], si:dkey-63b1.1, 117445504 [BDKRB2]).
* Bombesin activates nmbr/117466527 [GRPR].
* nts activates 117449962 [NTSR1].
* pomca group (pomca, pdyn, pnoca, pnocb, 117440129 [POMC], 117462710 [PENK]) activates oprd1b group (oprd1b, oprd1a, oprk1, oprm1, oprl1, 117465505 [OPRK1]).
* qrfp activates qrfprb.
* Morphine activates oprd1b group.
* Endomorphin-1/Endomorphin-2 activates oprd1b group.
* Prostaglandin E2 activates ptger1c group (ptger1c, ptger2a, ptger2b, ptger3, ptger4c, ptger4b, ptger4a, 117454313 [PTGER1], 117451439 [PTGER1], 117445574 [PTGER4]).
* Sphingosine 1-phosphate/Sphinganine 1-phosphate activates s1pr1 group (s1pr1, s1pr3a, s1pr2, s1pr4, s1pr5a, s1pr5b, 117456358 [S1PR3]).
* Leukotriene B4 activates ltb4r2b group (ltb4r2b, 117463968 [LTB4R1], 117464032 [LTB4R1], 117464034 [LTB4R1], 117439630 [LTB4R1], 117439635 [LTB4R1], si:dkey-148a17.6, 117444190 [LTB4R1]).
* vip activates vipr1b group (vipr1b, ghrhrb, 117461771 [VIPR1], 117462760 [VIPR1], 117466088 [VIPR2], 117462783 [VIPR2]).
* N-Oleoyldopamine activates trpv1/117457336 [TRPV1].
* Anandamide activates trpv1/117457336 [TRPV1].
* Porphyrin activates tspo.
* Palmitoylethanolamide activates trpv1/117457336 [TRPV1].
* cckb/117461440 [CCK]/117457665 [CCK] activates cckbrb/cckar/117457002 [CCKAR].
* oxt activates oxtrb/oxtra.
* sst5/sst7 activates sstr1b group (sstr1b, sstr3, sstr5, 117441876 [SSTR2], 117444601 [SSTR2], 117444602 [SSTR2], 117450955 [SSTR2], 117454477 [SSTR3], 117451656 [SSTR5]).
* hcrt activates hcrtr2.
* Prostaglandin F2alpha activates ptgfr.
* Prostaglandin I2 activates ptgir.
* Thromboxane A2 activates tbxa2r.
* rln1 group (rln1, rln3b, rln3a, insl3, insl5a) activates rxfp1 group (rxfp1, rxfp2a, rxfp3.3a2, rxfp3.3a1, rxfp3, rxfp3.2b, 117462689 [RXFP3], 117455520 [RXFP3], 117441886 [RXFP3]).
* L-Glutamate/L-Aspartate/L-Cysteate activates grm1a group (grm1a, grm2b, grm2a, grm3, grm5a, grm5b, grm6b, grm7, grm8a, 117447217 [GRM4], 117448860 [GRM4], 117448337 [GRM8]).
* smtla/gh1 activates ghra/117455888 [GHR]/117441504 [GHR].
* Cortisol activates nr3c1/117458607 [NR3C1]/117444776 [NR3C1].
* Triiodothyronine/Thyroxine activates thrab/117444618 [THRA]/117440730 [THRB].
* edn1 group (edn1, edn2, 117461404 [EDN2], 117447123 [EDN3], 117449926 [EDN3]) activates ednraa group (ednraa, ednrbb, ednrba, 117463403 [EDNRA], 117454401 [EDNRB]).
* gal activates galr1a group (galr1a, galr2b, 117460289 [GALR1], 117464296 [GALR2], 117448501 [GALR2]).
* spx/117447589 [SPX] activates galr1a group.
* tac1/117464607 [TAC4] activates tacr1a.
* tac1 activates tacr2.
* tac3a activates tacr3l/tacr3a.
* Adenosine activates adora1b group (adora1b, adora2ab, adora2aa, adora2b, 117447162 [ADORA1], 117447224 [ADORA1], 117450085 [ADORA1], 117446129 [ADORA1], 117446938 [ADORA1], 117441794 [ADORA3]).
* ATP/UTP/ADP activates p2ry2.1 group (p2ry2.1, p2ry1, p2ry4, lpar6b, lpar6a, p2ry10, lpar4, p2ry8, 117447771 [P2RY1], 117449677 [P2RY1], 117450177 [P2RY1], 117450178 [P2RY1], 117446414 [P2RY1], si:dkey-6n21.13, 117457389 [P2RY6], 117463871 [LPAR6], 117458664 [LPAR6], 117457613 [LPAR4], 117440133 [P2RY14], 117443041 [P2RY14], 117457020 [P2RY13], 117457207 [P2RY13]).
* Leukotriene C4/Leukotriene D4/Leukotriene E4 activates cysltr3/cysltr1.
* 4-Aminobutanoate activates gabbr1a group (gabbr1a, gabbr1b, gabbr2, gpr156, 117442830 [GABBR]).
* prl2/prl/117448504 [PRL] activates prlra.
* Progesterone activates pgrmc2/pgrmc1.
* Progesterone activates paqr6/paqr9.
* Progesterone activates the complex of pgrmc2/pgrmc1 + tmem97.

Genes:
* chrm2a (117468321): muscarinic acetylcholine receptor M2a [K04130]
* 117448591: muscarinic acetylcholine receptor M2-like [K04130]
* 117464989: muscarinic acetylcholine receptor M3-like [K04131]
* chrm3a (117459303): muscarinic acetylcholine receptor M3 isoform X1 [K04131]
* chrm4a (117456335): muscarinic acetylcholine receptor M4 [K04132]
* chrm5a (117467316): muscarinic acetylcholine receptor M5a [K04133]
* chrm5b (117439828): muscarinic acetylcholine receptor M5-like [K04133]
* adra1ab (117455805): alpha-1A adrenergic receptor [K04135]
* adra1aa (117452934): adrenoceptor alpha 1Aa [K04135]
* 117454472: alpha-1A adrenergic receptor-like [K04136]
* 117444279: LOW QUALITY PROTEIN: alpha-1B adrenergic receptor-like [K04136]
* 117444283: alpha-1A adrenergic receptor-like [K04136]
* adra1d (117449921): alpha-1A adrenergic receptor [K04137]
* 117460145: alpha-2A adrenergic receptor-like [K04138]
* adra2a (117454597): alpha-2A adrenergic receptor [K04138]
* 117442232: alpha-2B adrenergic receptor [K04139]
* adra2b (117452759): alpha-2B adrenergic receptor [K04139]
* 117465870: alpha-2Db adrenergic receptor-like [K04140]
* 117463845: alpha-2 adrenergic receptor [K04140]
* adra2c (117454070): alpha-2C adrenergic receptor [K04140]
* adra2db (117454249): alpha-2Db adrenergic receptor [K04140]
* adrb1 (117464475): beta-1 adrenergic receptor [K04141]
* 117458426: beta-2 adrenergic receptor-like isoform X1 [K04142]
* adrb2a (117454122): adrenoceptor beta 2, surface a [K04142]
* adrb3a (117452763): adrenoceptor beta 3a [K04143]
* 117454927: D(1B) dopamine receptor-like [K04144]
* drd1b (117458194): dopamine receptor D1b [K04144]
* drd1a (117453339): D(1) dopamine receptor [K04144]
* drd2l (117461177): dopamine receptor D2 like [K04145]
* 117442022: D(2)-like dopamine receptor [K04145]
* drd3 (117465506): D(3) dopamine receptor [K04146]
* 117449333: D(2) dopamine receptor-like [K04146]
* drd4b (117462018): dopamine receptor D4b [K04147]
* 117448405: D(4) dopamine receptor-like [K04147]
* 117441249: D(5)-like dopamine receptor [K05840]
* 117442705: D(1)-like dopamine receptor [K05840]
* drd5a (117446689): D(1B) dopamine receptor [K05840]
* hrh1 (117447068): histamine H1 receptor [K04149]
* hrh2b (117458981): histamine receptor H2b [K04150]
* hrh2a (117453576): histamine receptor H2a [K04150]
* 117462975: histamine H3 receptor-like [K04151]
* 117445473: histamine H3 receptor [K04151]
* htr1fa (117466310): 5-hydroxytryptamine receptor 1F [K04153]
* htr1b (117467924): 5-hydroxytryptamine receptor 1B [K04153]
* htr1d (117468107): 5-hydroxytryptamine receptor 1D [K04153]
* htr1ab (117456404): 5-hydroxytryptamine (serotonin) receptor 1A b [K04153]
* 117443105: 5-hydroxytryptamine receptor 1B-like [K04153]
* htr1aa (117452898): 5-hydroxytryptamine (serotonin) receptor 1A a [K04153]
* htr2cl1 (117463957): 5-hydroxytryptamine (serotonin) receptor 2C, G protein-coupled-like 1 [K04157]
* 117443527: 5-hydroxytryptamine receptor 2A-like [K04157]
* htr2b (117445283): 5-hydroxytryptamine receptor 2B [K04157]
* htr4 (117453982): 5-hydroxytryptamine receptor 4 [K04160]
* 117456428: 5-hydroxytryptamine receptor 4-like [K04160]
* 117452509: trace amine-associated receptor 3 [K04160]
* 117465899: 5-hydroxytryptamine receptor 5A-like [K04161]
* 117465904: LOW QUALITY PROTEIN: 5-hydroxytryptamine receptor 5A-like [K04161]
* htr6 (117449846): 5-hydroxytryptamine receptor 6 [K04162]
* 117440867: 5-hydroxytryptamine receptor 7-like [K04163]
* htr7c (117452896): 5-hydroxytryptamine receptor 7 [K04163]
* 117459420: trace amine-associated receptor 13c-like [K05051]
* 117466393: trace amine-associated receptor 13c-like [K05051]
* 117466394: trace amine-associated receptor 13c-like [K05051]
* 117466397: trace amine-associated receptor 7e-like [K05051]
* 117466398: trace amine-associated receptor 8b-like [K05051]
* 117466405: trace amine-associated receptor 13c-like [K05051]
* 117466406: trace amine-associated receptor 13c-like [K05051]
* 117466407: trace amine-associated receptor 13c-like [K05051]
* 117466408: trace amine-associated receptor 8a-like [K05051]
* 117466409: trace amine-associated receptor 3-like [K05051]
* 117466965: trace amine-associated receptor 13c-like [K05051]
* 117467001: trace amine-associated receptor 13c-like [K05051]
* 117467028: trace amine-associated receptor 13c-like [K05051]
* 117467034: trace amine-associated receptor 13c-like [K05051]
* 117467046: trace amine-associated receptor 13c-like [K05051]
* 117467066: trace amine-associated receptor 8b-like [K05051]
* 117467070: trace amine-associated receptor 13c-like [K05051]
* 117464020: trace amine-associated receptor 13c-like [K05051]
* 117457543: trace amine-associated receptor 13c-like [K05051]
* 117457546: trace amine-associated receptor 13c-like [K05051]
* 117457547: trace amine-associated receptor 13c-like [K05051]
* 117457548: trace amine-associated receptor 13c-like [K05051]
* 117457549: trace amine-associated receptor 13c-like [K05051]
* 117457550: trace amine-associated receptor 13c-like [K05051]
* 117457552: trace amine-associated receptor 13c-like [K05051]
* 117452426: trace amine-associated receptor 13c-like [K05051]
* agt (117459283): angiotensinogen [K09821]
* agtr1b (117465692): type-1A angiotensin II receptor [K04166]
* 117454429: type-2 angiotensin II receptor-like [K04167]
* apln (117453670): apelin [K05225]
* apela (117448548): apelin receptor early endogenous ligand [K25355]
* aplnrb (117456129): apelin receptor B [K04174]
* aplnr2 (117448507): LOW QUALITY PROTEIN: apelin receptor B [K04174]
* aplnra (117452424): apelin receptor A [K04174]
* nmba (117448713): neuromedin Ba [K05223]
* nmbb (117444064): neuromedin Bb [K05223]
* grp (117455814): gastrin-releasing peptide [K05224]
* nmbr (117442696): neuromedin-B receptor [K04168]
* 117466527: gastrin-releasing peptide receptor-like [K04169]
* kng1 (117445795): kininogen-1 isoform X1 [K03898]
* bdkrb1 (117467446): B1 bradykinin receptor [K03916]
* 117467731: B2 bradykinin receptor-like [K03916]
* 117467949: B2 bradykinin receptor-like [K03916]
* 117468003: B2 bradykinin receptor-like [K03916]
* si:dkey-63b1.1 (117440139): B2 bradykinin receptor [K03916]
* 117445504: B2 bradykinin receptor-like [K03916]
* 117463419: complement C3-like isoform X1 [K03990]
* 117463503: complement C3-like isoform X1 [K03990]
* 117463489: complement C3-like [K03990]
* 117463707: complement C3-like isoform X1 [K03990]
* 117463708: complement C3-like [K03990]
* c5ar1 (117444718): C5a anaphylatoxin chemotactic receptor 1 [K04010]
* vgf (117463417): histone-lysine N-methyltransferase SETD1B-A [K25695]
* si:dkey-175g6.2 (117458636): neurosecretory protein VGF [K25695]
* 117461440: cholecystokinin-like [K05226]
* 117457665: cholecystokinin [K05226]
* cckb (117455330): cholecystokinin [K05226]
* cckbrb (117467027): cholecystokinin receptor isoform X1 [K04194]
* cckar (117463442): cholecystokinin receptor type A isoform X1 [K04194]
* 117457002: cholecystokinin receptor-like [K04194]
* edn1 (117455435): endothelin-1 [K16366]
* 117461404: endothelin-2 isoform X1 [K16367]
* edn2 (117454717): endothelin-2 [K16367]
* 117447123: endothelin-3 [K05227]
* 117449926: endothelin-3-like [K05227]
* 117463403: endothelin-1 receptor-like isoform X1 [K04197]
* ednraa (117448830): LOW QUALITY PROTEIN: endothelin receptor type Aa [K04197]
* ednrbb (117466939): endothelin receptor type B [K04198]
* ednrba (117461819): endothelin receptor Ba [K04198]
* 117454401: endothelin receptor type B-like [K04198]
* gal (117448679): galanin peptides [K05244]
* spx (117468413): spexin [K25694]
* 117447589: spexin-like [K25694]
* 117460289: galanin receptor type 1-like [K04230]
* galr1a (117454756): galanin receptor type 1 [K04230]
* 117464296: galanin receptor type 2 [K04231]
* 117448501: melanin-concentrating hormone receptor 1 [K04231]
* galr2b (117451488): galanin receptor type 2 [K04231]
* ghsra (117467900): growth hormone secretagogue receptor a [K04284]
* kiss1ra (117462465): KISS1 receptor a [K08374]
* kiss1rb (117453079): KISS1 receptor b [K08374]
* pomca (117455378): proopiomelanocortin a [K05228]
* 117440129: pro-opiomelanocortin-like isoform X1 [K05228]
* mc1r (117468392): melanocyte-stimulating hormone receptor [K04199]
* mc2r (117460269): adrenocorticotropic hormone receptor isoform X1 [K04200]
* mc4r (117465854): melanocortin receptor 4 [K04202]
* mc5ra (117460326): melanocortin 5a receptor [K04203]
* mlnr (117457795): motilin receptor [K05266]
* nmu (117445070): neuromedin-U [K05249]
* nms (117467059): uncharacterized protein nms [K25690]
* 117459416: pyrokinin-1 receptor-like [K05052]
* 117462957: neuromedin-U receptor 1-like [K05052]
* nmur3 (117447050): neuromedin-U receptor 2 [K05052]
* nmur1a (117444928): neuromedin-U receptor 1 [K05052]
* npffl (117447290): pro-FMRFamide-related neuropeptide FF like [K05247]
* npvf (117454894): pro-FMRFamide-related neuropeptide VF [K25692]
* npffr1l2 (117452110): neuropeptide FF receptor 1 like 2 [K04240]
* 117455807: neuropeptide FF receptor 2-like [K08375]
* npffr2a (117452881): neuropeptide FF receptor 2a [K08375]
* 117452996: neuropeptide FF receptor 1-like [K08375]
* 117460884: peptide YY-like [K05232]
* npy (117455101): pro-neuropeptide Y [K05232]
* pyyb (117464401): peptide YYb [K05233]
* pyya (117440677): peptide YY-A [K05233]
* 117441236: neuropeptide Y receptor type 1-like [K04204]
* 117452980: neuropeptide Y receptor type 1-like [K04204]
* npy2rl (117463580): neuropeptide Y receptor Y2, like [K04205]
* npy7r (117454110): neuropeptide Y receptor Y7 [K04205]
* npy2r (117454858): neuropeptide Y receptor type 2 [K04205]
* 117459473: neuropeptide Y receptor type 4-like [K04206]
* gpr83 (117454406): probable G-protein coupled receptor 83 [K04210]
* npb (117459925): neuropeptide B [K05267]
* 117450529: neuropeptide B-like [K05267]
* npbwr2b (117449020): neuropeptides B/W receptor type 2b [K08377]
* nts (117448647): neurotensin/neuromedin N [K05235]
* 117449962: LOW QUALITY PROTEIN: neurotensin receptor type 1-like [K04211]
* 117462710: proenkephalin-A-like isoform X1 [K18832]
* pdyn (117449989): proenkephalin-B [K15840]
* pnoca (117461971): prepronociceptin-like [K25696]
* pnocb (117440046): prepronociceptin b [K25696]
* oprd1b (117461232): opioid receptor, delta 1b isoform X1 [K04213]
* oprd1a (117455169): opioid receptor, delta 1a [K04213]
* oprk1 (117462439): kappa-type opioid receptor [K04214]
* 117465505: delta-type opioid receptor-like [K04214]
* oprm1 (117460182): mu-type opioid receptor [K04215]
* oprl1 (117449832): nociceptin receptor [K04216]
* qrfp (117455452): uncharacterized protein qrfp [K25693]
* qrfprb (117464645): pyroglutamylated RF-amide peptide receptor [K08378]
* hcrt (117451183): orexin [K05246]
* hcrtr2 (117460165): orexin receptor type 2 [K04239]
* oxt (117452751): oxytocin-neurophysin 1 [K05243]
* oxtrb (117446906): isotocin receptor-like [K04229]
* oxtra (117446945): oxytocin receptor [K04229]
* sst5 (117463937): somatostatin-1 [K05237]
* sst7 (117449996): cortistatin [K05238]
* sstr1b (117463439): somatostatin receptor type 1 [K04217]
* 117441876: somatostatin receptor type 2-like [K04218]
* 117444601: somatostatin receptor type 2-like [K04218]
* 117444602: somatostatin receptor type 2-like [K04218]
* 117450955: somatostatin receptor type 2-like [K04218]
* 117454477: somatostatin receptor type 5-like [K04219]
* sstr3 (117451342): somatostatin receptor type 5 [K04219]
* sstr5 (117453757): somatostatin-like receptor F_48D10.1 [K04221]
* 117451656: somatostatin receptor type 5-like isoform X1 [K04221]
* tac1 (117444338): protachykinin-1 [K05239]
* 117464607: uncharacterized protein LOC117464607 [K05241]
* tacr1a (117452238): tachykinin receptor 1a isoform X1 [K04222]
* tacr2 (117464043): substance-K receptor [K04223]
* tac3a (117449322): tachykinin-3a isoform X1 [K05240]
* tacr3l (117447438): tachykinin receptor 3-like [K04224]
* tacr3a (117442772): tachykinin receptor 3a [K04224]
* 117449200: urotensin-2-like [K05248]
* uts2r3 (117460381): urotensin-2 receptor [K04241]
* 117464859: urotensin-2 receptor [K04241]
* uts2r1 (117464983): urotensin-2 receptor [K04241]
* 117440570: urotensin-2 receptor-like [K04241]
* avp (117452716): vasopressin-neurophysin 2-copeptin [K05242]
* 117448271: arg8-vasotocin receptor-like [K04226]
* 117442750: arg8-vasotocin receptor-like [K04226]
* avpr2l (117468417): arginine vasopressin receptor 2, like [K04228]
* 117449550: vasopressin V2 receptor-like isoform X1 [K04228]
* avpr2aa (117449991): vasopressin V2 receptor-like [K04228]
* 117446935: oxytocin receptor-like [K04228]
* avpr2b.1 (117446957): vasopressin V2 receptor [K04228]
* 117442364: granzyme A-like isoform X1 [K01352; EC 3.4.21.78]
* 117452926: granzyme A-like [K01352; EC 3.4.21.78]
* plg (117439796): plasminogen [K01315; EC 3.4.21.7]
* 117460892: LOW QUALITY PROTEIN: trypsin-like [K01312; EC 3.4.21.4]
* 117460915: trypsin-3 [K01312; EC 3.4.21.4]
* 117460916: trypsin-3-like [K01312; EC 3.4.21.4]
* 117461254: trypsin-3 [K01312; EC 3.4.21.4]
* 117461475: trypsin-1-like [K01312; EC 3.4.21.4]
* 117461546: trypsin-like [K01312; EC 3.4.21.4]
* 117461547: trypsin-like [K01312; EC 3.4.21.4]

Name of this pathway: Neuroactive ligand-receptor interaction - Pseudochaenichthys georgianus (South Georgia icefish)
KEGG pathway pgeo04080
Class: Environmental Information Processing > Signaling molecules and interaction
